Pantothenate and CoA biosynthesis - Dactylosporangium aurantiacum
KEGG pathway daur00770
Organism: Dactylosporangium aurantiacum (Prokaryotes > Bacteria > Actinomycetota > Dactylosporangium)
The steps and any description are KEGG's general ones. This genome's genes are matched to them by orthology.
Class: Metabolism > Metabolism of cofactors and vitamins

Pantothenate biosynthesis, valine/L-aspartate => pantothenate (module M00119, complete in this genome):
1) L-Valine <=> 3-Methyl-2-oxobutanoic acid. L-Valine + 2-Oxoglutarate <=> 3-Methyl-2-oxobutanoic acid + L-Glutamate (R01214, EC 2.6.1.42). Catalysed by branched-chain amino acid aminotransferase: Daura_07290, Daura_44745, Daura_48950.
2) 3-Methyl-2-oxobutanoic acid => 2-Dehydropantoate. 5,10-Methylenetetrahydrofolate + 3-Methyl-2-oxobutanoic acid + H2O <=> Tetrahydrofolate + 2-Dehydropantoate (R01226, EC 2.1.2.11). Catalysed by 3-methyl-2-oxobutanoate hydroxymethyltransferase: panB (Daura_43405).
3) 2-Dehydropantoate <=> (R)-Pantoate. (R)-Pantoate + NADP+ <=> 2-Dehydropantoate + NADPH + H+ (R02472, EC 1.1.1.169). Catalysed by 2-dehydropantoate 2-reductase: Daura_37050.
4) New starting compound: L-Aspartate => beta-Alanine. L-Aspartate <=> beta-Alanine + CO2 (R00489, EC 4.1.1.11). Catalysed by aspartate 1-decarboxylase: Daura_01230, Daura_34390.
5) (R)-Pantoate + beta-Alanine => Pantothenate. ATP + (R)-Pantoate + beta-Alanine <=> AMP + Diphosphate + Pantothenate (R02473, EC 6.3.2.1). Catalysed by pantoate--beta-alanine ligase: panC (Daura_01225).

Coenzyme A biosynthesis, pantothenate => CoA (module M00120, complete in this genome):
1) Pantothenate => D-4'-Phosphopantothenate. ATP + Pantothenate <=> ADP + D-4'-Phosphopantothenate (R03018, EC 2.7.1.33). Catalysed by type III pantothenate kinase: Daura_01270.
2) D-4'-Phosphopantothenate => (R)-4'-Phosphopantothenoyl-L-cysteine. CTP + D-4'-Phosphopantothenate + L-Cysteine <=> CMP + Diphosphate + (R)-4'-Phosphopantothenoyl-L-cysteine (R04231, EC 6.3.2.5). Catalysed by phosphopantothenoylcysteine decarboxylase / phosphopantothenate---cysteine ligase: coaBC (Daura_40715).
3) (R)-4'-Phosphopantothenoyl-L-cysteine => Pantetheine 4'-phosphate. (R)-4'-Phosphopantothenoyl-L-cysteine <=> Pantetheine 4'-phosphate + CO2 (R03269, EC 4.1.1.36). Catalysed by phosphopantothenoylcysteine decarboxylase / phosphopantothenate---cysteine ligase: coaBC.
4) Pantetheine 4'-phosphate <=> Dephospho-CoA. ATP + Pantetheine 4'-phosphate <=> Diphosphate + Dephospho-CoA (R03035, EC 2.7.7.3). Catalysed by pantetheine-phosphate adenylyltransferase: coaD (Daura_07585).
5) Dephospho-CoA => CoA. ATP + Dephospho-CoA <=> ADP + CoA (R00130, EC 2.7.1.24). Catalysed by dephospho-CoA kinase: Daura_41265.

Further reactions:
  3-Aminopropanal => beta-Alanine. 3-Aminopropanal + NAD+ + H2O <=> beta-Alanine + NADH + H+ (R00904, EC 1.2.1.3). Catalysed by aldehyde dehydrogenase (NAD+): Daura_04455, Daura_41415.
  CoA + Apo-[acyl-carrier protein] => Acyl-carrier protein + Adenosine 3',5'-bisphosphate. CoA + Apo-[acyl-carrier protein] <=> Adenosine 3',5'-bisphosphate + Acyl-carrier protein (R01625, EC 2.7.8.7). Catalysed by enterobactin synthetase component D / holo-[acyl-carrier protein] synthase: Daura_21040, Daura_29765.
  Acyl-carrier protein => Pantetheine 4'-phosphate + Apo-[acyl-carrier protein]. Acyl-carrier protein + H2O <=> Pantetheine 4'-phosphate + Apo-[acyl-carrier protein] (R01623, EC 3.1.4.14). Catalysed by [acyl-carrier-protein] phosphodiesterase: Daura_04045.
  Pyruvate => (S)-2-Acetolactate. (S)-2-Acetolactate + CO2 <=> 2 Pyruvate (R00226, EC 2.2.1.6). Catalysed by acetolactate synthase I/II/III large subunit: Daura_07255, Daura_28320; acetolactate synthase I/III small subunit: ilvN (Daura_07260), ilvN (Daura_28315).
  (S)-2-Acetolactate => (R)-2,3-Dihydroxy-3-methylbutanoate. (R)-2,3-Dihydroxy-3-methylbutanoate + NADP+ <=> (S)-2-Acetolactate + NADPH + H+ (R04439, EC 1.1.1.86). Catalysed by ketol-acid reductoisomerase: ilvC (Daura_07265).
  (R)-2,3-Dihydroxy-3-methylbutanoate => 3-Methyl-2-oxobutanoic acid. (R)-2,3-Dihydroxy-3-methylbutanoate <=> 3-Methyl-2-oxobutanoic acid + H2O (R04441, EC 4.2.1.9). Catalysed by dihydroxy-acid dehydratase: ilvD (Daura_07250).
  5,6-Dihydrouracil => 3-Ureidopropionate. 5,6-Dihydrouracil + H2O <=> 3-Ureidopropionate (R02269, EC 3.5.2.2). Catalysed by dihydropyrimidinase: hydA (Daura_12030).
  3-Ureidopropionate => beta-Alanine. 3-Ureidopropionate + H2O <=> beta-Alanine + CO2 + Ammonia (R00905, EC 3.5.1.6). Catalysed by beta-ureidopropionase: Daura_12025; beta-ureidopropionase / N-carbamoyl-L-amino-acid hydrolase: Daura_46165.
  Pantetheine => Pantetheine 4'-phosphate. ATP + Pantetheine <=> ADP + Pantetheine 4'-phosphate (R02971, EC 2.7.1.33). Catalysed by type III pantothenate kinase: Daura_01270.
  N-((R)-Pantothenoyl)-L-cysteine => (R)-4'-Phosphopantothenoyl-L-cysteine. ATP + N-((R)-Pantothenoyl)-L-cysteine <=> ADP + (R)-4'-Phosphopantothenoyl-L-cysteine (R04391, EC 2.7.1.33). Catalysed by type III pantothenate kinase: Daura_01270.

Other genes on the map:
  /: holo-[acyl-carrier protein] synthase [EC:6.3.2.14 2.7.8.7]

Modules complete in this genome:
  Valine/isoleucine biosynthesis, pyruvate => valine / 2-oxobutanoate => isoleucine (M00019)
  Pantothenate biosynthesis, valine/L-aspartate => pantothenate (M00119)
  Coenzyme A biosynthesis, pantothenate => CoA (M00120)
